Pathway: Retinol metabolism - Tachysurus vachellii
KEGG pathway tvc00830
Organism: Tachysurus vachellii (Eukaryotes > Animals > Fishes > Siluriformes)
Derived from the reference map by orthology, which does not show that the pathway is active here.
Class: Metabolism > Metabolism of cofactors and vitamins

Reactions:
- beta-Carotene => Retinal. beta-Carotene + Oxygen <=> 2 Retinal (R00032, EC 1.13.11.63). Catalysed by beta-carotene 15,15'-dioxygenase: bco1 (132856481), bco1l (132856497).
- Retinal => Retinoate. Retinal + NAD+ + H2O <=> Retinoate + NADH + H+ (R02123, EC 1.2.1.36). Catalysed by retinal dehydrogenase: aldh1a2 (132838518), aldh1a3 (132855358).
- Retinoate => all-trans-Retinoyl-beta-glucuronide. Retinoate + UDP-glucuronate <=> all-trans-Retinoyl-beta-glucuronide + UDP (R02902, EC 2.4.1.17). Catalysed by glucuronosyltransferase: 132838801, 132839135, 132839136, 132840726, 132840790, 132840797, ugt5g1 (132847986), 132850449, ugt5f1 (132850938), 132857052.
- Retinoate => all-trans-18-Hydroxyretinoic acid. Retinoate + [Reduced NADPH---hemoprotein reductase] + Oxygen <=> all-trans-18-Hydroxyretinoic acid + [Oxidized NADPH---hemoprotein reductase] + H2O (R08390, EC 1.14.14.1, 1.14.14.-). Catalysed by cytochrome P450 family 3 subfamily A: 132839163, 132839166, 132839222, 132839599, 132863970, 132863971; cytochrome P450 family 26 subfamily A: cyp26a1 (132860408); cytochrome P450 family 26 subfamily B: cyp26b1 (132848626); cytochrome P450 family 26 subfamily C: cyp26c1 (132852800).
- Retinoate => all-trans-5,6-Epoxyretinoic acid. Retinoate + NADPH + H+ + Oxygen <=> all-trans-5,6-Epoxyretinoic acid + NADP+ + H2O (R08391, EC 1.14.14.1). Catalysed by cytochrome P450 family 3 subfamily A: 132839163, 132839166, 132839222, 132839599, 132863970, 132863971.
- Retinoate => all-trans-4-Hydroxyretinoic acid. Retinoate + [Reduced NADPH---hemoprotein reductase] + Oxygen <=> all-trans-4-Hydroxyretinoic acid + [Oxidized NADPH---hemoprotein reductase] + H2O (R08392, EC 1.14.14.1, 1.14.14.-). Catalysed by cytochrome P450 family 3 subfamily A: 132839163, 132839166, 132839222, 132839599, 132863970, 132863971; cytochrome P450 family 26 subfamily A: cyp26a1; cytochrome P450 family 26 subfamily B: cyp26b1; cytochrome P450 family 26 subfamily C: cyp26c1.
- Retinal => Retinoate. Retinal + Oxygen + H2O <=> Retinoate + Hydrogen peroxide (R02125, EC 1.2.3.1). Catalysed by aldehyde oxidase: 132838856.
- 11-cis-Retinal <=> 11-cis-Retinol. 11-cis-Retinol + NAD+ <=> 11-cis-Retinal + NADH + H+ (R03048, EC 1.1.1.315, 1.1.1.-). Catalysed by 11-cis-retinol dehydrogenase / 3alpha-hydroxysteroid dehydrogenase: rdh5 (132838326); retinol dehydrogenase 10: rdh10a (132840074), rdh10b (132847767).
- 11-cis-Retinol => 11-cis-Retinyl palmitate. Palmitoyl-CoA + 11-cis-Retinol <=> CoA + 11-cis-Retinyl palmitate (R08381, EC 2.3.1.76). Catalysed by diacylglycerol O-acyltransferase 1: dgat1b (132845920), dgat1a (132864113).
- 11-cis-Retinol => 11-cis-Retinyl palmitate. Palmitoylphosphatidylcholine + 11-cis-Retinol <=> 11-cis-Retinyl palmitate + 2-Acyl-sn-glycero-3-phosphocholine (R08389, EC 2.3.1.135). Catalysed by phosphatidylcholine-retinol O-acyltransferase: 132839641, lratb.2 (132839642), lrata (132841625).
- 11-cis-Retinal <=> 11-cis-Retinol. 11-cis-Retinol + NADP+ <=> 11-cis-Retinal + NADPH + H+ (R08380, EC 1.1.1.-). Catalysed by retinol dehydrogenase 10: rdh10a, rdh10b.
- 9-cis-Retinol <=> 9-cis-Retinal. 9-cis-Retinol + NAD+ <=> 9-cis-Retinal + NADH + H+ (R08382, EC 1.1.1.315). Catalysed by 11-cis-retinol dehydrogenase / 3alpha-hydroxysteroid dehydrogenase: rdh5.
- 9-cis-Retinal => 9-cis-Retinoic acid. 9-cis-Retinal + Oxygen + H2O <=> 9-cis-Retinoic acid + Hydrogen peroxide (R08384, EC 1.2.3.1). Catalysed by aldehyde oxidase: 132838856.
- 9-cis-Retinal => 9-cis-Retinoic acid. 9-cis-Retinal + NAD+ + H2O <=> 9-cis-Retinoic acid + NADH + H+ (R08385, EC 1.2.1.36). Catalysed by retinal dehydrogenase: aldh1a2, aldh1a3.
- 9-cis-Retinol <=> 9-cis-Retinal. 9-cis-Retinol + NADP+ <=> 9-cis-Retinal + NADPH + H+ (R08383, EC 1.1.1.-). Catalysed by dehydrogenase/reductase SDR family member 4: dhrs4 (132848858); retinol dehydrogenase 12: crdhl (132845633), rdh12l (132845785), rdh12 (132846854), si:dkey-94e7.2 (132848124), crdh (132864006).
- Retinol <=> Retinal. Retinol + NAD+ <=> Retinal + NADH + H+ (R02124, EC 1.1.1.1, 1.1.1.105). Catalysed by S-(hydroxymethyl)glutathione dehydrogenase / alcohol dehydrogenase: 132847179, adh5 (132855551), 132856394, 132856395; all-trans-retinol dehydrogenase (NAD+): sdr16c5a (132844278), sdr16c5b (132848474); dehydrogenase/reductase SDR family member 7C: dhrs7cb (132859852), dhrs7ca (132861351).
- Retinol => Retinyl ester. Acyl-CoA + Retinol <=> CoA + Retinyl ester (R02366, EC 2.3.1.76). Catalysed by diacylglycerol O-acyltransferase 1: dgat1b, dgat1a.
- Retinyl ester => Retinol. Retinyl palmitate + H2O <=> Retinol + Hexadecanoic acid (R02368, EC 3.1.1.-). Catalysed by patatin-like phospholipase domain-containing protein 4: pnpla4 (132839784).
- Retinol <=> Retinyl palmitate. Palmitoyl-CoA + Retinol <=> CoA + Retinyl palmitate (R02367, EC 2.3.1.76). Catalysed by diacylglycerol O-acyltransferase 1: dgat1b, dgat1a.
- Retinol => all-trans-13,14-Dihydroretinol. all-trans-13,14-Dihydroretinol + Acceptor <=> Retinol + Reduced acceptor (R07163, EC 1.3.99.23). Catalysed by all-trans-retinol 13,14-reductase: 132841527, 132841528, 132861023.
- Retinol <=> Retinal. Retinol + NADP+ <=> Retinal + NADPH + H+ (R08379, EC 1.1.1.300, 1.1.1.-). Catalysed by short-chain dehydrogenase/reductase 3: dhrs3b (132837761), dhrs3a (132862725); dehydrogenase/reductase SDR family member 4: dhrs4; retinol dehydrogenase 8: 132837452, rdh8b (132839364); retinol dehydrogenase 10: rdh10a, rdh10b; retinol dehydrogenase 12: crdhl, rdh12l, rdh12, si:dkey-94e7.2, crdh; retinol dehydrogenase 13: 132846443.
- Retinol => Retinyl ester. Phosphatidylcholine + Retinol <=> 2-Acyl-sn-glycero-3-phosphocholine + Retinyl ester (R08387, EC 2.3.1.135). Catalysed by phosphatidylcholine-retinol O-acyltransferase: 132839641, lratb.2, lrata.
- Retinyl ester => 11-cis-Retinol. Retinyl ester + H2O <=> 11-cis-Retinol + Fatty acid (R08388, EC 3.1.1.64). Catalysed by retinoid isomerohydrolase / lutein isomerase: rpe65a (132848968).
- Retinol => all-trans-3,4-Didehydroretinol. Retinol + 2 Reduced adrenal ferredoxin + 2 H+ + Oxygen <=> all-trans-3,4-Didehydroretinol + 2 Oxidized adrenal ferredoxin + 2 H2O (R11952, EC 1.14.19.53). Catalysed by all-trans-retinol 3,4-desaturase: cyp27c1 (132844941).
